MapMan bin: Protein biosynthesis > ribosome biogenesis > rRNA biosynthesis > post-transcriptional rRNA modification > methylation > rRNA adenosine dimethylase (PFC)
Species: Brassica rapa
Database: MapMan bin assignment (PLAZA 5.0)
Identifier: 17.1.1.2.1.3
Parent bin: Protein biosynthesis > ribosome biogenesis > rRNA biosynthesis > post-transcriptional rRNA modification > methylation

Genes assigned to this bin (1):
- BraA09t42265Z
